L-valine degradation in Tateyamaria omphalii

Class: Amino-acid degradation. Proteins placed by automatic annotation (unreviewed entries).

Member: 3-hydroxyisobutyrate dehydrogenase (EC 1.1.1.31). Genes: BWR18_05400 (A0A1P8MSX7)
  3-hydroxy-2-methylpropanoate + NAD(+) = 2-methyl-3-oxopropanoate + NADH + H(+) [RHEA:17681]
